MapMan bin: Protein biosynthesis > translation initiation > Pre-Initiation Complex (PIC) module > eIF3 mRNA-to-PIC binding complex > component eIF3k
Species: Lonicera japonica
Database: MapMan bin assignment (PLAZA 5.0)
Identifier: 17.4.1.3.11
Parent bin: Protein biosynthesis > translation initiation > Pre-Initiation Complex (PIC) module > eIF3 mRNA-to-PIC binding complex

Genes assigned to this bin (1):
- Lj7C692T6
